Chorismate biosynthesis in Pseudidiomarina halophila

Class: Metabolic intermediate biosynthesis. Proteins placed by automatic annotation (unreviewed entries).

Sub-pathway: chorismate from D-erythrose 4-phosphate and phosphoenolpyruvate
Step 2 of 7: 3-dehydroquinate synthase (EC 4.2.3.4). Genes: aroB (CWI69_09530, A0A432XTS3)
  7-phospho-2-dehydro-3-deoxy-D-arabino-heptonate = 3-dehydroquinate + phosphate [RHEA:21968]
Step 3 of 7: 3-dehydroquinate dehydratase (EC 4.2.1.10). Genes: aroQ (CWI69_10735, A0A432XTS4)
  3-dehydroquinate = 3-dehydroshikimate + H2O [RHEA:21096]
Step 4 of 7: shikimate dehydrogenase (NADP(+)) (EC 1.1.1.25). Genes: aroE (CWI69_06555, A0A432XVC6)
  shikimate + NADP(+) = 3-dehydroshikimate + NADPH + H(+) [RHEA:17737]
Step 5 of 7: shikimate kinase (EC 2.7.1.71). Genes: aroK (CWI69_09535, A0A432XT37)
  shikimate + ATP = 3-phosphoshikimate + ADP + H(+) [RHEA:13121]
Step 6 of 7: 3-phosphoshikimate 1-carboxyvinyltransferase (EC 2.5.1.19). Genes: aroA (CWI69_03850, A0A432Y0T2)
  3-phosphoshikimate + phosphoenolpyruvate = 5-O-(1-carboxyvinyl)-3-phosphoshikimate + phosphate [RHEA:21256]
Step 7 of 7: chorismate synthase (EC 4.2.3.5). Genes: aroC (CWI69_02360, A0A432Y005)
  5-O-(1-carboxyvinyl)-3-phosphoshikimate = chorismate + phosphate [RHEA:21020]
